L-alanine degradation via transaminase pathway in Alaudala cheleensis

Class: Amino-acid degradation. Proteins placed by automatic annotation (unreviewed entries).

Sub-pathway: pyruvate from L-alanine
Step 1 of 1: alanine transaminase (EC 2.6.1.2). Genes: Gpt2_0 (ALACHE_R06572, A0A7L2BEV5), Gpt2_1 (ALACHE_R05832, A0A7L2BSC4)
  L-alanine + 2-oxoglutarate = pyruvate + L-glutamate [RHEA:19453]
